Polypeptide chain elongation in Rhodocyclus tenuis

Class: Protein biosynthesis. Proteins placed by automatic annotation (unreviewed entries).

Other members. Genes: efp (GGD90_001549, A0A840G464)
